D-alanine biosynthesis in Paenibacillus sacheonensis

Class: Amino-acid biosynthesis. Proteins placed by automatic annotation (unreviewed entries).

Sub-pathway: D-alanine from L-alanine
Step 1 of 1: alanine racemase (EC 5.1.1.1). Genes: alr (GT003_13375, A0A7X4YP72), alr (GT003_20970, A0A7X4YS19)
  L-alanine = D-alanine [RHEA:20249]
